xylogalacturonan biosynthesis

Organism: Zea mays
Source: CornCyc table of 20230103 (computationally predicted pathway/genome database)

Identifier: PWY-5980
Pathway class: Primary Cell Wall; Polysaccharide Biosynthesis
Evidence in the reference record: computational

Summary (from the reference record of this pathway):
Pectin is one of the major components of the primary cell wall of plants composed of four structurally distinct poly saccharides namely homogalacturonan (HG), rhamnogalcturonan I (RG-I), rhamnogalacturonan II (RG-II) and Xylogalacturonan (XGA). Although all the four components appear to be present in all cells but their relative abundance and structural details differ between cell types and species [PMID 17827695]. Golgi vesicles are the site of pectin biosynthesis and its structural complexity indicates that a large number of enzymes must be involved in the process. Glycosyltransferases (GT) and decorating enzymes such as methyltransferases, acetyltransferases and feruloyltransferases are involved in the biosynthetic process. Evidence indicate a role for pectin in plant growth, development, morphogenesis, defense, cell adhesion, wall structure, signaling, cell expansion, wall porosity, binding of ions, growth factors and enzymes, pollen tube growth, seed hydration, leaf abscission, and fruit development [PMID 15377216][PMID 11554482]. Pectin is also used in the food and cosmetic industries. Pectin has been shown to have several positive effects on human health [PMID 17513886]. Xylogalacturonan Xylogalacturonan (XGA) is a substituted homogalacturonan (HG). In XGA, the α-1,4-linked galacturonic acid backbone is substituted at O-3 with a β linked xylose. Occasionally the xylose is further substituted at O-4 with an additional β linked xylose. The HG backbone is partially methylesterified at the C-6 carboxyl, may be O-acetylated at O-2 or O-3. Although XGA has been reported to be abundant in reproductive tissues of many plants recently also been shown to be present in vegetative tissues of Arabidopsis [PMID 17336350].

Reactions in order:
1. a homogalacturonan + UDP-α-D-xylose => a xylogalacturonan + UDP + H+ (EC 2.4.2.41; RXN-9589)
   enzyme: xylogalacturonan β-1,3-xylosyltransferase, encoded by Zm00001eb000640, Zm00001eb015460, Zm00001eb015780, Zm00001eb041280, Zm00001eb076450, Zm00001eb084750, Zm00001eb093000, Zm00001eb125940, Zm00001eb142640, Zm00001eb142710, Zm00001eb142720, Zm00001eb143200, Zm00001eb147610, Zm00001eb150150, Zm00001eb158790, Zm00001eb163690, Zm00001eb191760, Zm00001eb206440, Zm00001eb214150, Zm00001eb234610, Zm00001eb247030, Zm00001eb294800, Zm00001eb294810, Zm00001eb302320, Zm00001eb324570, Zm00001eb334360, Zm00001eb342840, Zm00001eb363850, Zm00001eb363870, Zm00001eb375160, Zm00001eb395470, Zm00001eb402120, Zm00001eb404300, Zm00001eb405560, Zm00001eb433370

Genes (35): Zm00001eb000640, Zm00001eb015460, Zm00001eb015780, Zm00001eb041280, Zm00001eb076450, Zm00001eb084750, Zm00001eb093000, Zm00001eb125940, Zm00001eb142640, Zm00001eb142710, Zm00001eb142720, Zm00001eb143200, Zm00001eb147610, Zm00001eb150150, Zm00001eb158790, Zm00001eb163690, Zm00001eb191760, Zm00001eb206440, Zm00001eb214150, Zm00001eb234610, Zm00001eb247030, Zm00001eb294800, Zm00001eb294810, Zm00001eb302320, Zm00001eb324570, Zm00001eb334360, Zm00001eb342840, Zm00001eb363850, Zm00001eb363870, Zm00001eb375160, Zm00001eb395470, Zm00001eb402120, Zm00001eb404300, Zm00001eb405560, Zm00001eb433370
